# Araip.7C4AI targets

Organism: Arachis ipaensis
Source: PlantRegMap
Method: promoter motif matches that lie in conserved elements or pass the FunTFBS conservation filter

Targets with a functional binding site (FunTFBS) (62):
Araip.03MYD Araip.075RC Araip.1HV1C Araip.21TTJ Araip.2T8Z2 Araip.3LM6Y Araip.55QND Araip.57FGL Araip.57QC7 Araip.5JH12 Araip.69J63 Araip.7C4WW Araip.8Z1Y7 Araip.97CRS Araip.9G1DW Araip.A6M6K Araip.AQV0I Araip.C95X7 Araip.DMI2F Araip.EVL3M Araip.FR39D Araip.FTX46 Araip.GFX74 Araip.GMD2H Araip.GNL52
Araip.HIL9C Araip.I0AXK Araip.I4ZZA Araip.J3Y4W Araip.JA2RF Araip.KY502 Araip.KZ8WA Araip.L4H9I Araip.L55CJ Araip.M2SQ3 Araip.M5K02 Araip.MJM06 Araip.NLX79 Araip.NR67D Araip.NYD43 Araip.PB3YQ Araip.PF10Q Araip.PJ4WN Araip.PJ7I4 Araip.PQA2W Araip.PYU4A Araip.PZ3FG Araip.Q11N9 Araip.R39EK Araip.RPE5K
Araip.SRQ5U Araip.STT9U Araip.T1I8I Araip.U5J78 Araip.UDU7A Araip.UNK6B Araip.UP566 Araip.USZ9P Araip.V7FVT Araip.WT8SM Araip.X1F3R Araip.ZRU67

Targets with a motif in a conserved element (545):
Araip.L6IGS Araip.W1KFI Araip.03ZTM Araip.HVG2P Araip.NNX3U Araip.EC11J Araip.X5UU2 Araip.AFG7C Araip.X8X9Z Araip.D9NIG Araip.03DIX Araip.761TD Araip.DL1WU Araip.D4XJ8 Araip.E4PST Araip.RF9E5 Araip.N3JDF Araip.V50V7 Araip.VI4AA Araip.83ZMU Araip.E58R7 Araip.30SUW Araip.E028Y Araip.7N99V Araip.A9YXZ
Araip.ZJN5R Araip.6NT76 Araip.VF7I3 Araip.5HK6K Araip.FBR1Z Araip.RH0HE Araip.VI1L1 Araip.M7N1F Araip.Q8CS4 Araip.7P1LT Araip.5QK88 Araip.N4LT7 Araip.5VR5G Araip.TA64S Araip.KH8KL Araip.X1WDR Araip.Q87QY Araip.29I5D Araip.9739U Araip.DB2MX Araip.UH1PL Araip.U46VA Araip.Z1V0L Araip.LQJ0X Araip.V5VSU
Araip.PU0FS Araip.MFA1G Araip.1626V Araip.G8F4I Araip.NG0MG Araip.U2V4A Araip.H5UA4 Araip.RH9HK Araip.NRD2A Araip.4PT6K Araip.EM48J Araip.3L97Z Araip.MJ3JY Araip.CA049 Araip.ICD4Z Araip.3NR4N Araip.X2KK1 Araip.AQZ30 Araip.TWR85 Araip.ZC0IV Araip.LDX34 Araip.H55PK Araip.5RQ8I Araip.AK0DQ Araip.N1GGK
Araip.1G88E Araip.V1X37 Araip.K5VKJ Araip.AI2HG Araip.KUG1C Araip.4D92M Araip.U4L5X Araip.H1W3S Araip.3HQ0F Araip.VC3BC Araip.99YGJ Araip.87D88 Araip.W4S5H Araip.L5XNA Araip.CT3SL Araip.R7K2T Araip.4KS5C Araip.284W0 Araip.GQC6J Araip.K8572 Araip.Z0Y0Q Araip.PG7W4 Araip.95ZZJ Araip.D6VSK Araip.3V40A
Araip.V8CRC Araip.CCQ3W Araip.L8N15 Araip.TY0R4 Araip.BS911 Araip.08Q1S Araip.M3RCE Araip.5W0HJ Araip.AID58 Araip.Q9TXG Araip.V9S7Z Araip.TM9KD Araip.S0PAC Araip.38QJB Araip.ZF8SH Araip.V4EB8 Araip.V76FQ Araip.2Q7BF Araip.M80JR Araip.Q85BZ Araip.P6IS4 Araip.11JMP Araip.83G0C Araip.X68T0 Araip.64DU2
Araip.GFX1Q Araip.2BE6W Araip.U4FB4 Araip.5YZ6X Araip.ZW47X Araip.U92GW Araip.2W8AY Araip.G56Y8 Araip.B73E0 Araip.RP87W Araip.0BB7B Araip.X7Z10 Araip.UPR4S Araip.EJV19 Araip.NXK65 Araip.6A58T Araip.Q887A Araip.T2GTU Araip.65CY9 Araip.ZD4T4 Araip.SH6Q8 Araip.1Y703 Araip.R8R5W Araip.GGJ75 Araip.997JK
Araip.T7GHK Araip.X3DT3 Araip.ZV22A Araip.AW51S Araip.WC3YE Araip.YIH0B Araip.NC1SU Araip.5I87W Araip.75757 Araip.L29N6 Araip.U442X Araip.50WPX Araip.7G9YB Araip.TEC0X Araip.BM48K Araip.ASI1R Araip.PE4FX Araip.C5U3A Araip.HEH8S Araip.I3PYA Araip.I4EZJ Araip.ZB5LG Araip.HXU0A Araip.UI6SG Araip.G4LHX
Araip.JYT9K Araip.18DX7 Araip.2RR3J Araip.14358 Araip.YQM8R Araip.YX6N8 Araip.LA6QT Araip.V7BYX Araip.TLB1K Araip.X69LT Araip.WIE4H Araip.0K8ZX Araip.FK1K7 Araip.VAV3K Araip.5T5JE Araip.53MMF Araip.8505Z Araip.M3BQV Araip.9U01V Araip.RK5LS Araip.SVY14 Araip.3QQ7J Araip.2LE64 Araip.LVV0R Araip.HXP6T
Araip.5EE81 Araip.JWL7L Araip.S4KNL Araip.11A9H Araip.CDX9M Araip.R5W4R Araip.QS1QF Araip.M2ERU Araip.NH4AA Araip.CWJ8Y Araip.872NE Araip.X7EMA Araip.7XZ0X Araip.DYJ2G Araip.5YV6C Araip.P9UJB Araip.948YT Araip.5EZ9V Araip.N5EVR Araip.DD0PI Araip.DW1CY Araip.JJ685 Araip.D1B1C Araip.HD8AG Araip.T1F9U
Araip.8M0ZD Araip.HTA2M Araip.S3X4J Araip.ZJ8ZP Araip.47TXA Araip.DU9N2 Araip.Z39NZ Araip.SUJ0Y Araip.Q5RAQ Araip.CA1E1 Araip.GG0T2 Araip.9BI0F Araip.P3W82 Araip.7R9JL Araip.J5K4P Araip.R9GV6 Araip.U7TSU Araip.RBM3P Araip.INZ27 Araip.K9GJK Araip.QC3DU Araip.LGC2Q Araip.7A02D Araip.9K8N0 Araip.D71PR
Araip.AJ31E Araip.C3T19 Araip.K2TUF Araip.CFV2T Araip.8H3LV Araip.TG72Q Araip.X5WHZ Araip.IC1YQ Araip.V4QTU Araip.7P6U6 Araip.LJ0XR Araip.FY1L9 Araip.2CH00 Araip.9AX2L Araip.75CSJ Araip.UE197 Araip.75B8T Araip.60PQI Araip.5P1A1 Araip.AML9J Araip.WYV6F Araip.1196H Araip.IT9LR Araip.D9D6E Araip.MCM4X
Araip.H6PIB Araip.W9K1P Araip.BRP4U Araip.PV20X Araip.ZGJ19 Araip.Z450C Araip.HGV90 Araip.59ZNY Araip.D8K5Y Araip.E490N Araip.KVI16 Araip.EB7GH Araip.M1FPE Araip.M9H9S Araip.TQ2BR Araip.MF53E Araip.IEJ60 Araip.P6XMU Araip.M9NN0 Araip.B0NA7 Araip.E0IYQ Araip.A7VDE Araip.E1HVW Araip.IPI3A Araip.3WT58
Araip.C8Q7I Araip.CA56R Araip.63PMR Araip.JP9IG Araip.965E5 Araip.WQD0Q Araip.A5UXT Araip.424J8 Araip.9J3XI Araip.VPV17 Araip.K222Y Araip.81VE2 Araip.U7QL7 Araip.2V5BU Araip.P2E78 Araip.9C0A1 Araip.62AFJ Araip.93FH8 Araip.X3D7D Araip.3HC99 Araip.4Y1HZ Araip.JS4CC Araip.V2PZ0 Araip.J95X4 Araip.MU6N1
Araip.4XU7T Araip.CK179 Araip.RMF9N Araip.1N91A Araip.U2S9Q Araip.KF2FW Araip.J9KDQ Araip.N7P6W Araip.ZZU03 Araip.JE716 Araip.49W8D Araip.47948 Araip.Z5AWA Araip.2QG75 Araip.L0UD1 Araip.AXD2M Araip.DB4YN Araip.CRX3T Araip.ZR1KP Araip.K7ZDH Araip.UP2U4 Araip.L5G41 Araip.17822 Araip.09B71 Araip.H8LGQ
Araip.Q3KHN Araip.V3WGE Araip.8Y9NU Araip.S18XG Araip.GK0QP Araip.9P4NA Araip.5UF8N Araip.0CK4I Araip.HS41C Araip.SJI2G Araip.UEX6X Araip.94SNZ Araip.8RW51 Araip.YL5Y5 Araip.HF21B Araip.Y82BF Araip.LG7R1 Araip.9V46Z Araip.8MM95 Araip.N4YV6 Araip.RE7WG Araip.44KIP Araip.D0L0D Araip.73DXU Araip.77H1W
Araip.B43EH Araip.Q9AFA Araip.2DW26 Araip.PBT3B Araip.D6Q60 Araip.B5M84 Araip.B5P01 Araip.19CA1 Araip.Q3U4F Araip.RB9A1 Araip.TW7PL Araip.NC8WJ Araip.5K7CZ Araip.YG2I8 Araip.NCJ35 Araip.C8L19 Araip.94H7R Araip.NH848 Araip.Y2QNB Araip.J4J4F Araip.0B9ST Araip.V82WB Araip.JCC5Q Araip.Y26QH Araip.V118C
Araip.6YN77 Araip.0RS31 Araip.7Z91J Araip.Z7AHD Araip.J97JQ Araip.ZW17J Araip.8I166 Araip.KN83P Araip.233C9 Araip.5ZK2C Araip.B0B98 Araip.24R15 Araip.MEU6J Araip.3TC6E Araip.UCP4T Araip.S75SQ Araip.A5E0H Araip.1875T Araip.09EYJ Araip.G45LY Araip.14INY Araip.E5STG Araip.QX7W2 Araip.EY6EY Araip.727WX
Araip.2Z47W Araip.P78H4 Araip.FY2XT Araip.3V93V Araip.JIJ0Q Araip.BHJ4H Araip.5M86B Araip.6L19K Araip.29FD2 Araip.45RF8 Araip.J2JYZ Araip.GUE86 Araip.DE8MF Araip.9U0EZ Araip.6NZ59 Araip.VU14U Araip.986AT Araip.6S70L Araip.44SH7 Araip.K3JGE Araip.YT59H Araip.EV275 Araip.9K19C Araip.S772W Araip.RKA1Y
Araip.XR05Z Araip.RBN7C Araip.0YG9Z Araip.5Q814 Araip.618IQ Araip.Q9XSC Araip.C8XD3 Araip.51EE2 Araip.YLI8S Araip.T0G3V Araip.A9H3K Araip.N3T6S Araip.6F36U Araip.17UMF Araip.F50TT Araip.TQV21 Araip.A7YPK Araip.BQ40M Araip.HHF9U Araip.W3TWU Araip.WIJ8E Araip.Q16D9 Araip.JE8NB Araip.KX6TX Araip.41X2Z
Araip.K5DNU Araip.F3L7U Araip.P020U Araip.0B0J7 Araip.J1Q2N Araip.HEW13 Araip.LA28X Araip.LN2YF Araip.QE9ZU Araip.Y68AR Araip.1MT39 Araip.7LL4F Araip.7E4FS Araip.K5E9Q Araip.LP6S7 Araip.E6JWW Araip.WS5LT Araip.E5UFU Araip.ZY79X Araip.E3A5Q Araip.D1B6K Araip.L02B7 Araip.Q1JY0 Araip.9K299 Araip.9J1EH
Araip.G5FLL Araip.XNG9Z Araip.3NN3F Araip.T7RN5 Araip.NE2RI Araip.J1DDL Araip.50RYR Araip.06TYZ Araip.SK1X8 Araip.RRM92 Araip.45CYE Araip.JRQ56 Araip.TG5CE Araip.YYW3B Araip.H2R1H Araip.14416 Araip.RN02Z Araip.II3W5 Araip.L9EW3 Araip.AVN0R Araip.22BPB Araip.RW39D Araip.3GK67 Araip.Z370E Araip.VS29P
Araip.KP6L7 Araip.A1J22 Araip.81KWU Araip.5MW6R Araip.S78WF Araip.UK6L4 Araip.6JC7W Araip.95PC4 Araip.67HCF Araip.4L5C7 Araip.44Y4P Araip.J0010 Araip.40BP3 Araip.Z6UI1 Araip.X581X Araip.IM3IV Araip.U880P Araip.1P1MT Araip.J7KW7 Araip.W94MZ
